HL.SW.v1.0.G034029 targets
Humulus lupulus, PlantRegMap

Method: promoter scan with the factor's binding motif, no further support

Genes with the motif in their promoter (679):
HL.SW.v1.0.G045296 HL.SW.v1.0.G046361 HL.SW.v1.0.G004940 HL.SW.v1.0.G045114 HL.SW.v1.0.G045163 HL.SW.v1.0.G036159 HL.SW.v1.0.G025807 HL.SW.v1.0.G039899 HL.SW.v1.0.G030421 HL.SW.v1.0.G031564 HL.SW.v1.0.G026919 HL.SW.v1.0.G041485 HL.SW.v1.0.G037833 HL.SW.v1.0.G024415 HL.SW.v1.0.G035980 HL.SW.v1.0.G028673 HL.SW.v1.0.G034241 HL.SW.v1.0.G004910 HL.SW.v1.0.G028799 HL.SW.v1.0.G030729 HL.SW.v1.0.G005892 HL.SW.v1.0.G046027 HL.SW.v1.0.G021141 HL.SW.v1.0.G036435 HL.SW.v1.0.G044753
HL.SW.v1.0.G017876 HL.SW.v1.0.G044000 HL.SW.v1.0.G018496 HL.SW.v1.0.G020208 HL.SW.v1.0.G035237 HL.SW.v1.0.G044520 HL.SW.v1.0.G035381 HL.SW.v1.0.G031986 HL.SW.v1.0.G019926 HL.SW.v1.0.G012293 HL.SW.v1.0.G041554 HL.SW.v1.0.G016144 HL.SW.v1.0.G015127 HL.SW.v1.0.G026036 HL.SW.v1.0.G034124 HL.SW.v1.0.G007726 HL.SW.v1.0.G032687 HL.SW.v1.0.G004809 HL.SW.v1.0.G044716 HL.SW.v1.0.G037682 HL.SW.v1.0.G029029 HL.SW.v1.0.G012446 HL.SW.v1.0.G039496 HL.SW.v1.0.G009553 HL.SW.v1.0.G044323
HL.SW.v1.0.G020168 HL.SW.v1.0.G020071 HL.SW.v1.0.G030014 HL.SW.v1.0.G008760 HL.SW.v1.0.G003239 HL.SW.v1.0.G019086 HL.SW.v1.0.G014163 HL.SW.v1.0.G030977 HL.SW.v1.0.G040905 HL.SW.v1.0.G020277 HL.SW.v1.0.G020790 HL.SW.v1.0.G001517 HL.SW.v1.0.G012792 HL.SW.v1.0.G039558 HL.SW.v1.0.G025303 HL.SW.v1.0.G031120 HL.SW.v1.0.G045726 HL.SW.v1.0.G029564 HL.SW.v1.0.G019877 HL.SW.v1.0.G018242 HL.SW.v1.0.G022021 HL.SW.v1.0.G016830 HL.SW.v1.0.G035817 HL.SW.v1.0.G020408 HL.SW.v1.0.G040110
HL.SW.v1.0.G039778 HL.SW.v1.0.G028871 HL.SW.v1.0.G017240 HL.SW.v1.0.G033616 HL.SW.v1.0.G015188 HL.SW.v1.0.G034629 HL.SW.v1.0.G008921 HL.SW.v1.0.G013895 HL.SW.v1.0.G033509 HL.SW.v1.0.G026880 HL.SW.v1.0.G012537 HL.SW.v1.0.G045355 HL.SW.v1.0.G013097 HL.SW.v1.0.G042547 HL.SW.v1.0.G042576 HL.SW.v1.0.G000089 HL.SW.v1.0.G021323 HL.SW.v1.0.G033021 HL.SW.v1.0.G043616 HL.SW.v1.0.G032684 HL.SW.v1.0.G015981 HL.SW.v1.0.G029146 HL.SW.v1.0.G020314 HL.SW.v1.0.G015111 HL.SW.v1.0.G015393
HL.SW.v1.0.G016034 HL.SW.v1.0.G012411 HL.SW.v1.0.G038915 HL.SW.v1.0.G011745 HL.SW.v1.0.G015798 HL.SW.v1.0.G013669 HL.SW.v1.0.G007490 HL.SW.v1.0.G029400 HL.SW.v1.0.G003415 HL.SW.v1.0.G002369 HL.SW.v1.0.G007301 HL.SW.v1.0.G034945 HL.SW.v1.0.G034002 HL.SW.v1.0.G003421 HL.SW.v1.0.G001313 HL.SW.v1.0.G025463 HL.SW.v1.0.G009428 HL.SW.v1.0.G012883 HL.SW.v1.0.G020451 HL.SW.v1.0.G006768 HL.SW.v1.0.G006323 HL.SW.v1.0.G005846 HL.SW.v1.0.G003039 HL.SW.v1.0.G021297 HL.SW.v1.0.G034014
HL.SW.v1.0.G042722 HL.SW.v1.0.G019854 HL.SW.v1.0.G025292 HL.SW.v1.0.G014295 HL.SW.v1.0.G043339 HL.SW.v1.0.G043413 HL.SW.v1.0.G032007 HL.SW.v1.0.G017819 HL.SW.v1.0.G004581 HL.SW.v1.0.G028277 HL.SW.v1.0.G001842 HL.SW.v1.0.G012263 HL.SW.v1.0.G023939 HL.SW.v1.0.G033908 HL.SW.v1.0.G038492 HL.SW.v1.0.G006905 HL.SW.v1.0.G029414 HL.SW.v1.0.G012451 HL.SW.v1.0.G043775 HL.SW.v1.0.G028353 HL.SW.v1.0.G045627 HL.SW.v1.0.G013762 HL.SW.v1.0.G026221 HL.SW.v1.0.G044097 HL.SW.v1.0.G039660
HL.SW.v1.0.G023567 HL.SW.v1.0.G044419 HL.SW.v1.0.G027428 HL.SW.v1.0.G021396 HL.SW.v1.0.G002804 HL.SW.v1.0.G020286 HL.SW.v1.0.G010265 HL.SW.v1.0.G023113 HL.SW.v1.0.G031314 HL.SW.v1.0.G006573 HL.SW.v1.0.G012708 HL.SW.v1.0.G037738 HL.SW.v1.0.G025167 HL.SW.v1.0.G020003 HL.SW.v1.0.G020771 HL.SW.v1.0.G013723 HL.SW.v1.0.G001165 HL.SW.v1.0.G045115 HL.SW.v1.0.G036710 HL.SW.v1.0.G029233 HL.SW.v1.0.G009457 HL.SW.v1.0.G039148 HL.SW.v1.0.G029690 HL.SW.v1.0.G041047 HL.SW.v1.0.G004749
HL.SW.v1.0.G036490 HL.SW.v1.0.G024048 HL.SW.v1.0.G014219 HL.SW.v1.0.G034903 HL.SW.v1.0.G034925 HL.SW.v1.0.G034248 HL.SW.v1.0.G007612 HL.SW.v1.0.G020001 HL.SW.v1.0.G026601 HL.SW.v1.0.G024230 HL.SW.v1.0.G007502 HL.SW.v1.0.G007062 HL.SW.v1.0.G042308 HL.SW.v1.0.G035734 HL.SW.v1.0.G014835 HL.SW.v1.0.G040344 HL.SW.v1.0.G023610 HL.SW.v1.0.G034748 HL.SW.v1.0.G036695 HL.SW.v1.0.G004843 HL.SW.v1.0.G038953 HL.SW.v1.0.G038618 HL.SW.v1.0.G000452 HL.SW.v1.0.G003520 HL.SW.v1.0.G034434
HL.SW.v1.0.G010889 HL.SW.v1.0.G030102 HL.SW.v1.0.G009607 HL.SW.v1.0.G020066 HL.SW.v1.0.G026165 HL.SW.v1.0.G044771 HL.SW.v1.0.G026030 HL.SW.v1.0.G000696 HL.SW.v1.0.G009313 HL.SW.v1.0.G011242 HL.SW.v1.0.G041821 HL.SW.v1.0.G000005 HL.SW.v1.0.G041885 HL.SW.v1.0.G016103 HL.SW.v1.0.G045299 HL.SW.v1.0.G030565 HL.SW.v1.0.G009588 HL.SW.v1.0.G004497 HL.SW.v1.0.G007099 HL.SW.v1.0.G028292 HL.SW.v1.0.G027492 HL.SW.v1.0.G044625 HL.SW.v1.0.G020606 HL.SW.v1.0.G043353 HL.SW.v1.0.G026344
HL.SW.v1.0.G044434 HL.SW.v1.0.G010177 HL.SW.v1.0.G009894 HL.SW.v1.0.G021140 HL.SW.v1.0.G043681 HL.SW.v1.0.G045902 HL.SW.v1.0.G036590 HL.SW.v1.0.G045268 HL.SW.v1.0.G033667 HL.SW.v1.0.G025969 HL.SW.v1.0.G014056 HL.SW.v1.0.G008298 HL.SW.v1.0.G025244 HL.SW.v1.0.G044711 HL.SW.v1.0.G039631 HL.SW.v1.0.G042673 HL.SW.v1.0.G027860 HL.SW.v1.0.G034730 HL.SW.v1.0.G017726 HL.SW.v1.0.G041117 HL.SW.v1.0.G022691 HL.SW.v1.0.G027609 HL.SW.v1.0.G033403 HL.SW.v1.0.G014064 HL.SW.v1.0.G016371
HL.SW.v1.0.G003497 HL.SW.v1.0.G009241 HL.SW.v1.0.G009872 HL.SW.v1.0.G023602 HL.SW.v1.0.G040964 HL.SW.v1.0.G007056 HL.SW.v1.0.G037051 HL.SW.v1.0.G004205 HL.SW.v1.0.G021317 HL.SW.v1.0.G041663 HL.SW.v1.0.G003681 HL.SW.v1.0.G039901 HL.SW.v1.0.G026687 HL.SW.v1.0.G022826 HL.SW.v1.0.G035598 HL.SW.v1.0.G018141 HL.SW.v1.0.G024991 HL.SW.v1.0.G009266 HL.SW.v1.0.G024256 HL.SW.v1.0.G039524 HL.SW.v1.0.G040837 HL.SW.v1.0.G026494 HL.SW.v1.0.G019838 HL.SW.v1.0.G000243 HL.SW.v1.0.G035284
HL.SW.v1.0.G023937 HL.SW.v1.0.G015400 HL.SW.v1.0.G027320 HL.SW.v1.0.G036474 HL.SW.v1.0.G019511 HL.SW.v1.0.G033465 HL.SW.v1.0.G034073 HL.SW.v1.0.G038336 HL.SW.v1.0.G008262 HL.SW.v1.0.G002316 HL.SW.v1.0.G017577 HL.SW.v1.0.G043350 HL.SW.v1.0.G038951 HL.SW.v1.0.G040612 HL.SW.v1.0.G042148 HL.SW.v1.0.G002840 HL.SW.v1.0.G043765 HL.SW.v1.0.G007052 HL.SW.v1.0.G028367 HL.SW.v1.0.G040901 HL.SW.v1.0.G043109 HL.SW.v1.0.G031777 HL.SW.v1.0.G038952 HL.SW.v1.0.G011304 HL.SW.v1.0.G039734
HL.SW.v1.0.G044329 HL.SW.v1.0.G034265 HL.SW.v1.0.G001274 HL.SW.v1.0.G033683 HL.SW.v1.0.G025796 HL.SW.v1.0.G031356 HL.SW.v1.0.G023931 HL.SW.v1.0.G015749 HL.SW.v1.0.G009589 HL.SW.v1.0.G036323 HL.SW.v1.0.G027343 HL.SW.v1.0.G027061 HL.SW.v1.0.G024539 HL.SW.v1.0.G045121 HL.SW.v1.0.G012657 HL.SW.v1.0.G003727 HL.SW.v1.0.G023446 HL.SW.v1.0.G039125 HL.SW.v1.0.G000300 HL.SW.v1.0.G042578 HL.SW.v1.0.G014006 HL.SW.v1.0.G022629 HL.SW.v1.0.G016454 HL.SW.v1.0.G011968 HL.SW.v1.0.G037296
HL.SW.v1.0.G007737 HL.SW.v1.0.G009608 HL.SW.v1.0.G023652 HL.SW.v1.0.G038489 HL.SW.v1.0.G004278 HL.SW.v1.0.G037986 HL.SW.v1.0.G045003 HL.SW.v1.0.G023047 HL.SW.v1.0.G027893 HL.SW.v1.0.G013913 HL.SW.v1.0.G022854 HL.SW.v1.0.G026100 HL.SW.v1.0.G020789 HL.SW.v1.0.G023938 HL.SW.v1.0.G003452 HL.SW.v1.0.G025985 HL.SW.v1.0.G045946 HL.SW.v1.0.G036186 HL.SW.v1.0.G043749 HL.SW.v1.0.G003728 HL.SW.v1.0.G043956 HL.SW.v1.0.G016574 HL.SW.v1.0.G035536 HL.SW.v1.0.G038312 HL.SW.v1.0.G039517
HL.SW.v1.0.G014249 HL.SW.v1.0.G012871 HL.SW.v1.0.G014811 HL.SW.v1.0.G034274 HL.SW.v1.0.G024750 HL.SW.v1.0.G029652 HL.SW.v1.0.G024024 HL.SW.v1.0.G023282 HL.SW.v1.0.G014400 HL.SW.v1.0.G005201 HL.SW.v1.0.G009381 HL.SW.v1.0.G003457 HL.SW.v1.0.G001637 HL.SW.v1.0.G040499 HL.SW.v1.0.G001631 HL.SW.v1.0.G027450 HL.SW.v1.0.G002317 HL.SW.v1.0.G007519 HL.SW.v1.0.G011882 HL.SW.v1.0.G007927 HL.SW.v1.0.G027831 HL.SW.v1.0.G030449 HL.SW.v1.0.G028046 HL.SW.v1.0.G011870 HL.SW.v1.0.G010679
HL.SW.v1.0.G024063 HL.SW.v1.0.G014075 HL.SW.v1.0.G006553 HL.SW.v1.0.G009258 HL.SW.v1.0.G024574 HL.SW.v1.0.G010241 HL.SW.v1.0.G040356 HL.SW.v1.0.G014398 HL.SW.v1.0.G020846 HL.SW.v1.0.G018424 HL.SW.v1.0.G027984 HL.SW.v1.0.G035577 HL.SW.v1.0.G037140 HL.SW.v1.0.G024198 HL.SW.v1.0.G044427 HL.SW.v1.0.G014252 HL.SW.v1.0.G011915 HL.SW.v1.0.G003118 HL.SW.v1.0.G006378 HL.SW.v1.0.G003475 HL.SW.v1.0.G014102 HL.SW.v1.0.G001107 HL.SW.v1.0.G035812 HL.SW.v1.0.G005661 HL.SW.v1.0.G031724
HL.SW.v1.0.G039928 HL.SW.v1.0.G014051 HL.SW.v1.0.G038762 HL.SW.v1.0.G009328 HL.SW.v1.0.G030675 HL.SW.v1.0.G041832 HL.SW.v1.0.G041305 HL.SW.v1.0.G009486 HL.SW.v1.0.G018407 HL.SW.v1.0.G042869 HL.SW.v1.0.G005242 HL.SW.v1.0.G045521 HL.SW.v1.0.G022378 HL.SW.v1.0.G018955 HL.SW.v1.0.G005933 HL.SW.v1.0.G009786 HL.SW.v1.0.G046058 HL.SW.v1.0.G039668 HL.SW.v1.0.G010034 HL.SW.v1.0.G028872 HL.SW.v1.0.G033246 HL.SW.v1.0.G004413 HL.SW.v1.0.G025450 HL.SW.v1.0.G000959 HL.SW.v1.0.G000596
HL.SW.v1.0.G043182 HL.SW.v1.0.G019403 HL.SW.v1.0.G018703 HL.SW.v1.0.G037870 HL.SW.v1.0.G030940 HL.SW.v1.0.G017308 HL.SW.v1.0.G004096 HL.SW.v1.0.G027545 HL.SW.v1.0.G031702 HL.SW.v1.0.G020123 HL.SW.v1.0.G046713 HL.SW.v1.0.G015003 HL.SW.v1.0.G014787 HL.SW.v1.0.G027799 HL.SW.v1.0.G042078 HL.SW.v1.0.G016025 HL.SW.v1.0.G011380 HL.SW.v1.0.G034735 HL.SW.v1.0.G046133 HL.SW.v1.0.G032587 HL.SW.v1.0.G038417 HL.SW.v1.0.G008721 HL.SW.v1.0.G038344 HL.SW.v1.0.G013326 HL.SW.v1.0.G006958
HL.SW.v1.0.G015616 HL.SW.v1.0.G044383 HL.SW.v1.0.G034993 HL.SW.v1.0.G008961 HL.SW.v1.0.G045857 HL.SW.v1.0.G044428 HL.SW.v1.0.G020104 HL.SW.v1.0.G046337 HL.SW.v1.0.G007426 HL.SW.v1.0.G002675 HL.SW.v1.0.G008696 HL.SW.v1.0.G024188 HL.SW.v1.0.G034884 HL.SW.v1.0.G028985 HL.SW.v1.0.G030944 HL.SW.v1.0.G031403 HL.SW.v1.0.G035396 HL.SW.v1.0.G006017 HL.SW.v1.0.G008261 HL.SW.v1.0.G022793 HL.SW.v1.0.G033212 HL.SW.v1.0.G014385 HL.SW.v1.0.G004969 HL.SW.v1.0.G011965 HL.SW.v1.0.G044382
HL.SW.v1.0.G025209 HL.SW.v1.0.G032688 HL.SW.v1.0.G045007 HL.SW.v1.0.G020739 HL.SW.v1.0.G041003 HL.SW.v1.0.G020733 HL.SW.v1.0.G029944 HL.SW.v1.0.G040558 HL.SW.v1.0.G017390 HL.SW.v1.0.G007299 HL.SW.v1.0.G004206 HL.SW.v1.0.G003934 HL.SW.v1.0.G029237 HL.SW.v1.0.G005532 HL.SW.v1.0.G021861 HL.SW.v1.0.G006268 HL.SW.v1.0.G042659 HL.SW.v1.0.G046490 HL.SW.v1.0.G039115 HL.SW.v1.0.G027381 HL.SW.v1.0.G032735 HL.SW.v1.0.G013404 HL.SW.v1.0.G022904 HL.SW.v1.0.G004000 HL.SW.v1.0.G003626
HL.SW.v1.0.G028112 HL.SW.v1.0.G034567 HL.SW.v1.0.G040778 HL.SW.v1.0.G026061 HL.SW.v1.0.G032183 HL.SW.v1.0.G016617 HL.SW.v1.0.G034145 HL.SW.v1.0.G006897 HL.SW.v1.0.G030100 HL.SW.v1.0.G027846 HL.SW.v1.0.G032027 HL.SW.v1.0.G018397 HL.SW.v1.0.G019012 HL.SW.v1.0.G034894 HL.SW.v1.0.G038950 HL.SW.v1.0.G022416 HL.SW.v1.0.G017284 HL.SW.v1.0.G018623 HL.SW.v1.0.G021262 HL.SW.v1.0.G013241 HL.SW.v1.0.G013989 HL.SW.v1.0.G007918 HL.SW.v1.0.G024278 HL.SW.v1.0.G010156 HL.SW.v1.0.G014931
HL.SW.v1.0.G043441 HL.SW.v1.0.G003265 HL.SW.v1.0.G022827 HL.SW.v1.0.G020776 HL.SW.v1.0.G039536 HL.SW.v1.0.G024459 HL.SW.v1.0.G037920 HL.SW.v1.0.G013795 HL.SW.v1.0.G010051 HL.SW.v1.0.G032488 HL.SW.v1.0.G007614 HL.SW.v1.0.G039257 HL.SW.v1.0.G035289 HL.SW.v1.0.G038173 HL.SW.v1.0.G016812 HL.SW.v1.0.G021378 HL.SW.v1.0.G011628 HL.SW.v1.0.G037990 HL.SW.v1.0.G045297 HL.SW.v1.0.G021961 HL.SW.v1.0.G015634 HL.SW.v1.0.G013232 HL.SW.v1.0.G003680 HL.SW.v1.0.G023010 HL.SW.v1.0.G011500
HL.SW.v1.0.G010155 HL.SW.v1.0.G006296 HL.SW.v1.0.G009545 HL.SW.v1.0.G041616 HL.SW.v1.0.G041424 HL.SW.v1.0.G028628 HL.SW.v1.0.G019016 HL.SW.v1.0.G019520 HL.SW.v1.0.G033008 HL.SW.v1.0.G001525 HL.SW.v1.0.G012270 HL.SW.v1.0.G029640 HL.SW.v1.0.G007919 HL.SW.v1.0.G033615 HL.SW.v1.0.G017528 HL.SW.v1.0.G039594 HL.SW.v1.0.G028404 HL.SW.v1.0.G005864 HL.SW.v1.0.G023861 HL.SW.v1.0.G027203 HL.SW.v1.0.G033284 HL.SW.v1.0.G015565 HL.SW.v1.0.G043501 HL.SW.v1.0.G032358 HL.SW.v1.0.G040688
HL.SW.v1.0.G003730 HL.SW.v1.0.G002792 HL.SW.v1.0.G027903 HL.SW.v1.0.G027817 HL.SW.v1.0.G038461 HL.SW.v1.0.G008654 HL.SW.v1.0.G000972 HL.SW.v1.0.G028272 HL.SW.v1.0.G016220 HL.SW.v1.0.G034654 HL.SW.v1.0.G022612 HL.SW.v1.0.G013279 HL.SW.v1.0.G019876 HL.SW.v1.0.G015573 HL.SW.v1.0.G038946 HL.SW.v1.0.G033066 HL.SW.v1.0.G032899 HL.SW.v1.0.G012753 HL.SW.v1.0.G023808 HL.SW.v1.0.G021767 HL.SW.v1.0.G029440 HL.SW.v1.0.G024207 HL.SW.v1.0.G023790 HL.SW.v1.0.G042744 HL.SW.v1.0.G024442
HL.SW.v1.0.G036591 HL.SW.v1.0.G029326 HL.SW.v1.0.G002262 HL.SW.v1.0.G001201 HL.SW.v1.0.G022757 HL.SW.v1.0.G029114 HL.SW.v1.0.G013912 HL.SW.v1.0.G008735 HL.SW.v1.0.G043796 HL.SW.v1.0.G020139 HL.SW.v1.0.G022405 HL.SW.v1.0.G038397 HL.SW.v1.0.G010927 HL.SW.v1.0.G041811 HL.SW.v1.0.G037085 HL.SW.v1.0.G032949 HL.SW.v1.0.G034773 HL.SW.v1.0.G044887 HL.SW.v1.0.G017613 HL.SW.v1.0.G042415 HL.SW.v1.0.G014212 HL.SW.v1.0.G025493 HL.SW.v1.0.G019279 HL.SW.v1.0.G002946 HL.SW.v1.0.G016556
HL.SW.v1.0.G009477 HL.SW.v1.0.G000349 HL.SW.v1.0.G008706 HL.SW.v1.0.G036237 HL.SW.v1.0.G032086 HL.SW.v1.0.G037950 HL.SW.v1.0.G041561 HL.SW.v1.0.G013273 HL.SW.v1.0.G036971 HL.SW.v1.0.G014094 HL.SW.v1.0.G001872 HL.SW.v1.0.G007300 HL.SW.v1.0.G028392 HL.SW.v1.0.G026047 HL.SW.v1.0.G035111 HL.SW.v1.0.G031621 HL.SW.v1.0.G000492 HL.SW.v1.0.G036433 HL.SW.v1.0.G043830 HL.SW.v1.0.G027663 HL.SW.v1.0.G034895 HL.SW.v1.0.G011773 HL.SW.v1.0.G045074 HL.SW.v1.0.G042767 HL.SW.v1.0.G014948
HL.SW.v1.0.G045340 HL.SW.v1.0.G036289 HL.SW.v1.0.G007288 HL.SW.v1.0.G040984 HL.SW.v1.0.G024293 HL.SW.v1.0.G019107 HL.SW.v1.0.G014954 HL.SW.v1.0.G030383 HL.SW.v1.0.G042454 HL.SW.v1.0.G002889 HL.SW.v1.0.G010285 HL.SW.v1.0.G007253 HL.SW.v1.0.G009602 HL.SW.v1.0.G042069 HL.SW.v1.0.G003425 HL.SW.v1.0.G034531 HL.SW.v1.0.G022977 HL.SW.v1.0.G019785 HL.SW.v1.0.G011736 HL.SW.v1.0.G027443 HL.SW.v1.0.G033808 HL.SW.v1.0.G004113 HL.SW.v1.0.G046635 HL.SW.v1.0.G008395 HL.SW.v1.0.G038620
HL.SW.v1.0.G037982 HL.SW.v1.0.G043172 HL.SW.v1.0.G037319 HL.SW.v1.0.G032536
